Organism: Punica granatum. Proteins placed by automatic annotation (unreviewed entries).

Other members. Genes: CRG98_007846 (A0A2I0KTQ7), LOC116188558 (A0A6P8BSS7)

Pathway: beta-alanine biosynthesis (amino-acid biosynthesis) in Punica granatum.
